MapMan bin: Protein modification > phosphorylation > protein dual-specifity phosphatase families > MAP-kinase phosphatase
Species: Gossypium hirsutum
Database: MapMan bin assignment (PLAZA 5.0)
Identifier: 18.4.27.1
Parent bin: Protein modification > phosphorylation > protein dual-specifity phosphatase families

Genes assigned to this bin (20):
Gohir.A03G133000, Gohir.A05G351500, Gohir.A07G085000, Gohir.A07G188500, Gohir.A09G200100, Gohir.A09G200300, Gohir.A09G248100, Gohir.A10G211900, Gohir.A11G151900, Gohir.A11G306800, Gohir.D02G157300, Gohir.D04G061200, Gohir.D07G090500, Gohir.D07G195100, Gohir.D09G194400, Gohir.D09G194500, Gohir.D09G248900, Gohir.D10G219900, Gohir.D11G158900, Gohir.D11G322300
